pyruvate fermentation to (S)-lactate

Organism: Dioscorea rotundata
Source: DrotundataCyc enzyme list, placed on PMN pathways by enzyme name (computationally predicted pathway/genome database)

Identifier: PWY-5481
Synonyms: pyruvic acid fermentation to L-lactic acid
Pathway class: Pyruvate Fermentation to Lactate
Evidence in the reference record: computational

Summary (from the reference record of this pathway):
Pyruvate, the final product of glycolysis, is often converted to lactate in the absence of oxygen. The reaction helps the organism alleviate excess of reducing power in the form of NADH. The enzyme catalyzing this reaction, lactate dehydrogenase, is found in most organisms, including both prokaryotes and eukaryotes. Although there is evidence for protein with similarity to lactate dehydrogenase in Arabidopsis, the biochemical activity and biological importance of this enzyme has not been characterized in this species. But, there is evidence that lactose dehydrogenase transcripts are up-regulated in other plant species, such as tomato, under anoxic conditions. An accompanying rise in lactate dehydrogenase activity occurs under these conditions [PMID 9426593]. pyruvate, the final product of glycolysis, is often converted to lactate in the absence of oxygen. The reaction helps the organism alleviate excess of reducing power in the form of NADH. The enzyme catalyzing this reaction, lactate dehydrogenase, is found in most organisms, including both prokaryotes and eukaryotes.

Steps:
1. pyruvate + NADH + H+ <=> (S)-lactate + NAD+ (EC 1.1.1.27; L-LACTATE-DEHYDROGENASE-RXN)
   enzyme: L-lactate dehydrogenase, encoded by DRNTG_18427, DRNTG_18428
   enzyme: lactate dehydrogenase, encoded by DRNTG_29160

Genes (3): DRNTG_18427, DRNTG_18428, DRNTG_29160
